DNA replication in Corynebacterium efficiens YS-314

Class: Genetic information processing. Proteins placed by automatic annotation (unreviewed entries).

Member: ribonucleoside-diphosphate reductase (EC 1.17.4.1). Genes: nrdE (Q8FMS6), nrdF (Q8FMT0), Q8FR82
  a 2'-deoxyribonucleoside 5'-diphosphate + [thioredoxin]-disulfide + H2O = a ribonucleoside 5'-diphosphate + [thioredoxin]-dithiol [RHEA:23252]
